Lelliottia_amnigena_S28_bc28_testmultiplegenomes (TheMEMOLab/SalmonMicrobialGenomeAtlas_SMGA): Exchange and demand reactions
Organism: Lelliottia amnigena
7 reactions.

Boundary reactions, extracellular space, both ways: N-Acetylmuramate; Methane; L Cystine; Enterochelin; Fe-enterobactin; Ubiquinol-8.

Boundary reactions, cytosol, both ways: S-Adenosyl-4-methylthio-2-oxobutanoate.